Secondary metabolism

Organism: Arachis hypogaea
Source: Plant Reactome R-AHY-2744344; GO: secondary metabolite biosynthetic process (GO:0044550)

Inferred computationally, by protein orthology, from the curated rice pathway; names of forms and residue numbers follow that pathway's proteins.

Part of: Metabolism and regulation
Sub-pathways:
- 13-LOX and 13-HPL pathway
- Anthocyanin biosynthesis (delphinidin 3-O-glucoside)
- Anthocyanin biosynthesis (pelargonidin 3-O-glucoside, cyanidin 3-O-glucoside)
- Carotenoid biosynthesis
- Coumarin biosynthesis (via 2-coumarate)
- Divinyl ether biosynthesis II (13-LOX)
- Ent-kaurene biosynthesis
- Flavonoid biosynthesis
- Galactosylcyclitol biosynthesis
- Geranylgeranyldiphosphate biosynthesis II (plastidic)
- Hydroxycinnamic acid serotonin amides biosynthesis
- Kievitone biosynthesis
- Lactucaxanthin biosynthesis
- Leucodelphinidin biosynthesis
- Leucopelargonidin and leucocyanidin biosynthesis
- Linear furanocoumarin biosynthesis
- Lycopene catabolism
- Maackiain biosynthesis
- Medicarpin biosynthesis
- Mevalonate pathway
- Momilactone biosynthesis
- Monoterpene biosynthesis
- Myo-inositol biosynthesis
- Oleoresin monoterpene volatiles biosynthesis
- Oleoresin sesquiterpene volatiles biosynthesis
- Oryzalexin A-F biosynthesis
- Oryzalexin S biosynthesis
- Oryzalide A biosynthesis
- Phaseic acid biosynthesis
- Phenylpropanoid biosynthesis, initial reactions
- Phenylpropanoid biosynthesis
- Phytic acid biosynthesis
- Phytocassane biosynthesis
- Phytyl-PP biosynthesis
- Pinobanksin biosynthesis
- Polyisoprenoid biosynthesis
- Resveratrol biosynthesis
- Salicylate biosynthesis
- Secologanin and strictosidine biosynthesis
- Sterol biosynthesis
- Suberin biosynthesis
- Tricin biosynthesis
- UDP-N-acetylgalactosamine biosynthesis
- Wighteone and luteone biosynthesis

Genes (sub-pathways included) (251): LOC112695153, LOC112695385, LOC112695948, LOC112695963, LOC112696212, LOC112696215, LOC112696529, LOC112696704, LOC112696779, LOC112698272, LOC112698284, LOC112702186, LOC112702603, LOC112702964, LOC112703107, LOC112703128, LOC112703489, LOC112705672, LOC112706125, LOC112706277, LOC112706596, LOC112706610, LOC112706813, LOC112707500, LOC112707657, LOC112707686, LOC112707716, LOC112709716, LOC112709743, LOC112710187, LOC112710496, LOC112710918, LOC112711957, LOC112712159, LOC112712613, LOC112715212, LOC112716100, LOC112716295, LOC112716303, LOC112716746, LOC112717740, LOC112719684, LOC112719729, LOC112719871, LOC112720124, LOC112720314, LOC112720473, LOC112720790, LOC112721019, LOC112721979, LOC112722170, LOC112722341, LOC112722504, LOC112722831, LOC112723541, LOC112723543, LOC112723826, LOC112728584, LOC112729782, LOC112730234, LOC112732345, LOC112733221, LOC112733223, LOC112733422, LOC112733554, LOC112733676, LOC112734405, LOC112734797, LOC112736589, LOC112736932, LOC112736935, LOC112737957, LOC112738324, LOC112738352, LOC112738353, LOC112740793, LOC112740804, LOC112741356, LOC112742213, LOC112743575, LOC112743799, LOC112743880, LOC112744261, LOC112747277, LOC112748163, LOC112748652, LOC112749368, LOC112749370, LOC112749376, LOC112749381, LOC112749500, LOC112749547, LOC112750798, LOC112751027, LOC112754524, LOC112754970, LOC112755499, LOC112755643, LOC112755735, LOC112756311, LOC112756347, LOC112756444, LOC112756676, LOC112758622, LOC112758797, LOC112758875, LOC112763855, LOC112764598, LOC112764736, LOC112764757, LOC112764760, LOC112764966, LOC112765026, LOC112765062, LOC112765227, LOC112765866, LOC112766610, LOC112768987, LOC112770115, LOC112770866, LOC112771489, LOC112771678, LOC112772048, LOC112772338, LOC112772494, LOC112773330, LOC112775398, LOC112776436, LOC112777604, LOC112779615, LOC112779924, LOC112782440, LOC112783128, LOC112783178, LOC112784849, LOC112784965, LOC112785449, LOC112786654, LOC112786776, LOC112788992, LOC112789146, LOC112789149, LOC112789561, LOC112789577, LOC112789657, LOC112790500, LOC112790526, LOC112790527, LOC112791136, LOC112791212, LOC112791412, LOC112791520, LOC112791611, LOC112792552, LOC112794230, LOC112795520, LOC112796018, LOC112796068, LOC112796379, LOC112796953, LOC112797093, LOC112797180, LOC112797252, LOC112797557, LOC112797569, LOC112798600, LOC112800583, LOC112800734, LOC112800735, LOC112800781, LOC112800840, LOC112801209, LOC112802300, LOC112802464, LOC112802477, LOC112802772, LOC112803982, arahy.Tifrunner.gnm2.ann2.Ah01g112000, arahy.Tifrunner.gnm2.ann2.Ah02g205500, arahy.Tifrunner.gnm2.ann2.Ah02g229500, arahy.Tifrunner.gnm2.ann2.Ah02g398200, arahy.Tifrunner.gnm2.ann2.Ah02g401200, arahy.Tifrunner.gnm2.ann2.Ah02g407300, arahy.Tifrunner.gnm2.ann2.Ah03g436500, arahy.Tifrunner.gnm2.ann2.Ah04g002700, arahy.Tifrunner.gnm2.ann2.Ah04g060100, arahy.Tifrunner.gnm2.ann2.Ah04g291300, arahy.Tifrunner.gnm2.ann2.Ah05g011000, arahy.Tifrunner.gnm2.ann2.Ah05g029000, arahy.Tifrunner.gnm2.ann2.Ah05g032900, arahy.Tifrunner.gnm2.ann2.Ah05g053500, arahy.Tifrunner.gnm2.ann2.Ah05g096100, arahy.Tifrunner.gnm2.ann2.Ah05g111000, arahy.Tifrunner.gnm2.ann2.Ah05g160500, arahy.Tifrunner.gnm2.ann2.Ah05g272100, arahy.Tifrunner.gnm2.ann2.Ah05g272400, arahy.Tifrunner.gnm2.ann2.Ah05g313400, arahy.Tifrunner.gnm2.ann2.Ah06g013500, arahy.Tifrunner.gnm2.ann2.Ah06g102500, arahy.Tifrunner.gnm2.ann2.Ah06g310500, arahy.Tifrunner.gnm2.ann2.Ah07g003900, arahy.Tifrunner.gnm2.ann2.Ah07g351200, arahy.Tifrunner.gnm2.ann2.Ah08g007000, arahy.Tifrunner.gnm2.ann2.Ah08g199500, arahy.Tifrunner.gnm2.ann2.Ah09g176300, arahy.Tifrunner.gnm2.ann2.Ah0g048000, arahy.Tifrunner.gnm2.ann2.Ah10g007300, arahy.Tifrunner.gnm2.ann2.Ah10g243300, arahy.Tifrunner.gnm2.ann2.Ah10g354900, arahy.Tifrunner.gnm2.ann2.Ah12g028900, arahy.Tifrunner.gnm2.ann2.Ah12g249500, arahy.Tifrunner.gnm2.ann2.Ah12g303200, arahy.Tifrunner.gnm2.ann2.Ah12g466400, arahy.Tifrunner.gnm2.ann2.Ah12g469400, arahy.Tifrunner.gnm2.ann2.Ah12g475500, arahy.Tifrunner.gnm2.ann2.Ah13g085300, arahy.Tifrunner.gnm2.ann2.Ah13g166400, arahy.Tifrunner.gnm2.ann2.Ah13g372000, arahy.Tifrunner.gnm2.ann2.Ah13g475600, arahy.Tifrunner.gnm2.ann2.Ah13g496400, arahy.Tifrunner.gnm2.ann2.Ah13g586100, arahy.Tifrunner.gnm2.ann2.Ah15g011000, arahy.Tifrunner.gnm2.ann2.Ah15g029000, arahy.Tifrunner.gnm2.ann2.Ah15g032900, arahy.Tifrunner.gnm2.ann2.Ah15g053500, arahy.Tifrunner.gnm2.ann2.Ah15g098400, arahy.Tifrunner.gnm2.ann2.Ah15g112300, arahy.Tifrunner.gnm2.ann2.Ah15g168000, arahy.Tifrunner.gnm2.ann2.Ah15g331400, arahy.Tifrunner.gnm2.ann2.Ah15g479100, arahy.Tifrunner.gnm2.ann2.Ah15g479800, arahy.Tifrunner.gnm2.ann2.Ah15g517500, arahy.Tifrunner.gnm2.ann2.Ah15g527400, arahy.Tifrunner.gnm2.ann2.Ah16g059400, arahy.Tifrunner.gnm2.ann2.Ah16g229500, arahy.Tifrunner.gnm2.ann2.Ah16g325000, arahy.Tifrunner.gnm2.ann2.Ah16g364300, arahy.Tifrunner.gnm2.ann2.Ah16g484900, arahy.Tifrunner.gnm2.ann2.Ah18g002500, arahy.Tifrunner.gnm2.ann2.Ah18g180500, arahy.Tifrunner.gnm2.ann2.Ah18g234100, arahy.Tifrunner.gnm2.ann2.Ah18g349400, arahy.Tifrunner.gnm2.ann2.Ah18g473500, arahy.Tifrunner.gnm2.ann2.Ah19g017100, arahy.Tifrunner.gnm2.ann2.Ah19g019700, arahy.Tifrunner.gnm2.ann2.Ah19g417800, arahy.Tifrunner.gnm2.ann2.Ah20g301800, arahy.Tifrunner.gnm2.ann2.Ah20g302000, arahy.Tifrunner.gnm2.ann2.Ah20g414000, arahy.Tifrunner.gnm2.ann2.Ah20g450000, arahy.Tifrunner.gnm2.ann2.Ah20g476400